UDP-alpha-D-glucuronate biosynthesis in Lonchura striata

Class: Nucleotide-sugar biosynthesis. Proteins placed by automatic annotation (unreviewed entries).

Sub-pathway: UDP-alpha-D-glucuronate from UDP-alpha-D-glucose
Step 1 of 1: UDP-glucose 6-dehydrogenase (EC 1.1.1.22). Genes: UGDH (RLOC_00005852, A0A218UMM9)
  UDP-alpha-D-glucose + 2 NAD(+) + H2O = UDP-alpha-D-glucuronate + 2 NADH + 3 H(+) [RHEA:23596]
